Organism: Sphingomonas endophytica. Proteins placed by automatic annotation (unreviewed entries).

Member: alpha,alpha-trehalose-phosphate synthase (UDP-forming) (EC 2.4.1.15). Genes: NS334_11020 (A0A147I0V0)
  D-glucose 6-phosphate + UDP-alpha-D-glucose = alpha,alpha-trehalose 6-phosphate + UDP + H(+) [RHEA:18889]
Member: trehalose-phosphatase (EC 3.1.3.12). Genes: NS334_11010 (A0A147I0W0)
  alpha,alpha-trehalose 6-phosphate + H2O = alpha,alpha-trehalose + phosphate [RHEA:23420]
Other members. Genes: NS334_14675 (A0A147HWU6)

Pathway: trehalose biosynthesis (glycan biosynthesis) in Sphingomonas endophytica.
